Organism: Aspergillus puulaauensis. Proteins placed by automatic annotation (unreviewed entries).

Sub-pathway: glutathione from L-cysteine and L-glutamate
Step 1 of 2: glutamate--cysteine ligase (EC 6.3.2.2). Genes: GCS1_2 (APUU_30323A, A0A7R7XJF5)
  L-cysteine + L-glutamate + ATP = gamma-L-glutamyl-L-cysteine + ADP + phosphate + H(+) [RHEA:13285]
Step 2 of 2: glutathione synthase (EC 6.3.2.3). Genes: APUU_20573A (A0A7R8AIJ6)
  gamma-L-glutamyl-L-cysteine + glycine + ATP = glutathione + ADP + phosphate + H(+) [RHEA:13557]

Not placed at a step:
Other members. Genes: APUU_30227A (A0A7R8AKU1)

Pathway: glutathione biosynthesis (sulfur metabolism) in Aspergillus puulaauensis.
